Organism: Glarea lozoyensis 74030. Proteins placed by automatic annotation (unreviewed entries).

Other members. Genes: M7I_6623 (H0EV30)

Pathway: ergosterol biosynthesis (steroid metabolism) in Glarea lozoyensis 74030.
